TRNA-queuosine biosynthesis in Hyunsoonleella pacifica

Class: tRNA modification. Proteins placed by automatic annotation (unreviewed entries).

Member: tRNA-guanosine(34) preQ1 transglycosylase (EC 2.4.2.29). Genes: tgt (EYD46_15980, A0A4Q9FJ69)
  7-aminomethyl-7-carbaguanine + guanosine(34) in tRNA = 7-aminomethyl-7-carbaguanosine(34) in tRNA + guanine [RHEA:24104]
Member: S-adenosylmethionine:tRNA ribosyltransferase-isomerase (EC 2.4.99.17). Genes: queA (EYD46_12960, A0A4Q9FM79)
  7-aminomethyl-7-carbaguanosine(34) in tRNA + S-adenosyl-L-methionine = epoxyqueuosine(34) in tRNA + adenine + L-methionine + 2 H(+) [RHEA:32155]
Member: epoxyqueuosine reductase (EC 1.17.99.6). Genes: queG (EYD46_07505, A0A4V2JB41)
  epoxyqueuosine(34) in tRNA + AH2 = queuosine(34) in tRNA + A + H2O [RHEA:32159]
